Organism: Martelella endophytica. Proteins placed by automatic annotation (unreviewed entries).

Sub-pathway: GMP from XMP (L-Gln route)
Step 1 of 1: GMP synthase (glutamine-hydrolyzing) (EC 6.3.5.2). Genes: guaA (TM49_08730, A0A0D5LP70)
  XMP + L-glutamine + ATP + H2O = GMP + L-glutamate + AMP + diphosphate + 2 H(+) [RHEA:11680]

Pathway: GMP biosynthesis (purine metabolism) in Martelella endophytica.
